Organism: Homo sapiens

Components:
1. FADS1 (Acyl-CoA (8-3)-desaturase, UniProt O60427)
2. UQCC1 (Ubiquinol-cytochrome c reductase complex assembly factor 1, UniProt Q9NVA1)

hu.MAP: huMAP3_05553.1
Evidence: machine learning method evidence used in automatic assertion (ECO:0008004)

Complex: Predicted complex FADS1-UQCC1
Complex Portal accession: CPX-18974